# Fanconi anemia pathway - Sus scrofa (pig)
KEGG pathway ssc03460
Organism: Sus scrofa (pig) (Eukaryotes > Animals > Mammals > Artiodactyla)
The steps and any description are KEGG's general ones. This genome's genes are matched to them by orthology.
Class: Genetic Information Processing > Replication and repair

The Fanconi anemia pathway is required for the efficient repair of damaged DNA, especially interstrand cross-links (ICLs). DNA ICL is directly recognized by FANCM and associated proteins, that recruit the FA core complex. The FA core complex monoubiquitinates FANCD2 and FANCI. The monoubiquitinated FANCD2/FANCI becomes an active form and interacts with a series of DNA repair proteins and facilitates downstream repair pathways. Fanconi anemia is caused by mutations in one of at least 13 FA genes and is characterized by congenital growth abnormalities, bone marrow failure and cancer predisposition.

[Interactions and regulation (reference wiring, genes placed by orthology)]
  The complex of ATRIP + ATR phosphorylates FANCM, FANCA, FANCG and FANCI.
  FANCM binds FAAP24 and CENPS.
  FAAP24 binds TELO2.
  TELO2 activates ATR.
  ATR phosphorylates BRCA1.
  The complex of USP1 + WDR48 inhibits FANCL.
  The complex of FANCM + FANCG + FANCL + FAAP100 + FANCA + FANCB + UBE2T + CENPS + FANCC + FAAP24 + HES1 + FANCF ubiquitinates FANCI and FANCD2.
  FANCD2 activates BRCA2 and FAN1.
  BRCA2 activates RAD51.
  FAN1 activates the complex of MLH1 + PMS2.
  The complex of BLM + RMI1 + RMI2 + TOP3B/TOP3A binds FANCM and RPA1/RPA2/RPA3.
  BRIP1 binds the complex of PALB2 + BRCA2.
  BRIP1 activates the complex of MLH1 + PMS2.
  The complex of PALB2 + BRCA2 activates RAD51C.

[Genes]
  REV3L (100513963): DNA polymerase zeta catalytic subunit isoform X1 [K02350; EC 2.7.7.7]
  TOP3B (100155140): LOW QUALITY PROTEIN: DNA topoisomerase 3-beta-1 [K03165; EC 5.6.2.1]
  TOP3A (110256129): DNA topoisomerase 3-alpha isoform X1 [K03165; EC 5.6.2.1]
  POLH (100153104): DNA polymerase eta isoform X2 [K03509; EC 2.7.7.7]
  POLI (100525374): DNA polymerase iota isoform X1 [K03510; EC 2.7.7.7]
  POLK (100518650): LOW QUALITY PROTEIN: DNA polymerase kappa [K03511; EC 2.7.7.7]
  REV1 (100522795): DNA repair protein REV1 isoform X1 [K03515; EC 2.7.7.-]
  RAD51 (100141309): DNA repair protein RAD51 homolog 1 [K04482]
  HES1 (100499567): transcription factor HES-1 [K06054]
  ATR (100516227): serine/threonine-protein kinase ATR [K06640; EC 2.7.11.1]
  RPA1 (100525428): replication protein A 70 kDa DNA-binding subunit [K07466]
  MLH1 (100337665): DNA mismatch repair protein Mlh1 [K08734]
  BRCA2 (100624979): LOW QUALITY PROTEIN: breast cancer type 2 susceptibility protein [K08775]
  MUS81 (100511000): crossover junction endonuclease MUS81 isoform X3 [K08991; EC 3.1.22.-]
  SLX4 (100515719): structure-specific endonuclease subunit SLX4 isoform X1 [K10484]
  BRCA1 (100049662): breast cancer type 1 susceptibility protein isoform X15 [K10605; EC 2.3.2.27]
  FANCL (100526164): E3 ubiquitin-protein ligase FANCL isoform X1 [K10606; EC 2.3.2.27]
  RPA2 (100514295): replication protein A 32 kDa subunit [K10739]
  RPA3 (100624116): replication protein A 14 kDa subunit [K10740]
  ERCC4 (100516427): LOW QUALITY PROTEIN: DNA repair endonuclease XPF [K10848; EC 3.1.-.-]
  ERCC1 (100286808): DNA excision repair protein ERCC-1 [K10849]
  PMS2 (100514342): mismatch repair endonuclease PMS2 isoform X1 [K10858]
  RAD51C (100518577): DNA repair protein RAD51 homolog 3 isoform X5 [K10870]
  EME1 (100516510): crossover junction endonuclease EME1 [K10882; EC 3.1.22.-]
  EME2 (100521548): LOW QUALITY PROTEIN: probable crossover junction endonuclease EME2 [K10883]
  FANCA (100621453): Fanconi anemia group A protein isoform X4 [K10888]
  FANCB (100156438): Fanconi anemia group B protein [K10889]
  FANCC (102158362): Fanconi anemia group C protein isoform X2 [K10890]
  FANCD2 (100522343): Fanconi anemia group D2 protein isoform X1 [K10891]
  FANCF (100519701): Fanconi anemia group F protein [K10893]
  FANCG (100511060): Fanconi anemia group G protein isoform X2 [K10894]
  FANCI (100156260): Fanconi anemia group I protein [K10895]
  FANCM (100155917): Fanconi anemia group M protein isoform X1 [K10896]
  PALB2 (100523630): partner and localizer of BRCA2 isoform X3 [K10897]
  FAAP24 (100621643): Fanconi anemia core complex-associated protein 24 [K10898]
  BLM (100141304): Bloom syndrome protein [K10901; EC 5.6.2.4]
  ATRIP (100523399): ATR-interacting protein [K10905]
  RMI1 (100517963): recQ-mediated genome instability protein 1 [K10990]
  FAAP100 (100625661): LOW QUALITY PROTEIN: Fanconi anemia core complex-associated protein 100 [K10993]
  TELO2 (100514221): telomere length regulation protein TEL2 homolog isoform X1 [K11137]
  CENPS (100522376): centromere protein S [K11511]
  USP1 (100523071): ubiquitin carboxyl-terminal hydrolase 1 [K11832; EC 3.4.19.12]
  UBE2T (100525658): ubiquitin-conjugating enzyme E2 T isoform X1 [K13960; EC 2.3.2.23]
  SLX1A (100621669): structure-specific endonuclease subunit SLX1 [K15078; EC 3.6.1.-]
  WDR48 (100518629): WD repeat-containing protein 48 isoform X1 [K15361]
  BRIP1 (100525359): LOW QUALITY PROTEIN: Fanconi anemia group J protein [K15362; EC 5.6.2.3]
  FAN1 (100525727): fanconi-associated nuclease 1 isoform X4 [K15363; EC 3.1.21.-, 3.1.4.1]
  RMI2 (100518832): recQ-mediated genome instability protein 2 [K15365]
  POLN (102157420): DNA polymerase nu isoform X1 [K16618; EC 2.7.7.7]
